Pathway: Riboflavin metabolism - Gordonia jinghuaiqii
KEGG pathway gji00740
Organism: Gordonia jinghuaiqii (Prokaryotes > Bacteria > Actinomycetota > Gordonia)
Projected from a reference pathway through KEGG orthologs, so not all of it need apply to this organism.
Class: Metabolism > Metabolism of cofactors and vitamins

## Riboflavin biosynthesis, plants and bacteria, GTP => riboflavin/FMN/FAD (module M00125, partly present)
(1) GTP => 2,5-Diamino-6-(5-phospho-D-ribosylamino)pyrimidin-4(3H)-one. GTP + 4 H2O <=> Formate + 2,5-Diamino-6-(5-phospho-D-ribosylamino)pyrimidin-4(3H)-one + 2 Orthophosphate (R00425, EC 3.5.4.25). Catalysed by 3,4-dihydroxy 2-butanone 4-phosphate synthase / GTP cyclohydrolase II: H1R19_08150, H1R19_11380, ribB (H1R19_22090).
(2) 2,5-Diamino-6-(5-phospho-D-ribosylamino)pyrimidin-4(3H)-one => 5-Amino-6-(5'-phosphoribosylamino)uracil. 2,5-Diamino-6-(5-phospho-D-ribosylamino)pyrimidin-4(3H)-one + H2O <=> 5-Amino-6-(5'-phosphoribosylamino)uracil + Ammonia (R03459, EC 3.5.4.26). Catalysed by diaminohydroxyphosphoribosylaminopyrimidine deaminase / 5-amino-6-(5-phosphoribosylamino)uracil reductase: ribD (H1R19_11370).
(3) 5-Amino-6-(5'-phosphoribosylamino)uracil => 5-Amino-6-(5'-phospho-D-ribitylamino)uracil. 5-Amino-6-(5'-phospho-D-ribitylamino)uracil + NADP+ <=> 5-Amino-6-(5'-phosphoribosylamino)uracil + NADPH + H+ (R03458, EC 1.1.1.193). Catalysed by diaminohydroxyphosphoribosylaminopyrimidine deaminase / 5-amino-6-(5-phosphoribosylamino)uracil reductase: ribD.
(4) 5-Amino-6-(5'-phospho-D-ribitylamino)uracil => 5-Amino-6-(1-D-ribitylamino)uracil. Reaction R07280. No gene is listed for this step.
(5) New starting compound: D-Ribulose 5-phosphate => L-3,4-Dihydroxybutan-2-one 4-phosphate. D-Ribulose 5-phosphate <=> L-3,4-Dihydroxybutan-2-one 4-phosphate + Formate (R07281, EC 4.1.99.12). Catalysed by 3,4-dihydroxy 2-butanone 4-phosphate synthase: H1R19_08525, H1R19_16145; 3,4-dihydroxy 2-butanone 4-phosphate synthase / GTP cyclohydrolase II: H1R19_08150, H1R19_11380, ribB.
(6) 5-Amino-6-(1-D-ribitylamino)uracil + L-3,4-Dihydroxybutan-2-one 4-phosphate => 6,7-Dimethyl-8-(D-ribityl)lumazine. 5-Amino-6-(1-D-ribitylamino)uracil + L-3,4-Dihydroxybutan-2-one 4-phosphate <=> 6,7-Dimethyl-8-(D-ribityl)lumazine + 2 H2O + Orthophosphate (R04457, EC 2.5.1.78). Catalysed by 6,7-dimethyl-8-ribityllumazine synthase: H1R19_11385.
(7) 6,7-Dimethyl-8-(D-ribityl)lumazine => Riboflavin. 2 6,7-Dimethyl-8-(D-ribityl)lumazine <=> Riboflavin + 5-Amino-6-(1-D-ribitylamino)uracil (R00066, EC 2.5.1.9). Catalysed by riboflavin synthase: H1R19_11375.
(8) Riboflavin => FMN. ATP + Riboflavin <=> ADP + FMN (R00549, EC 2.7.1.26). Catalysed by riboflavin kinase / FMN adenylyltransferase: H1R19_10405.
(9) FMN => FAD. ATP + FMN <=> Diphosphate + FAD (R00161, EC 2.7.7.2). Catalysed by riboflavin kinase / FMN adenylyltransferase: H1R19_10405.

## Further reactions
- Reduced FMN => Dimethylbenzimidazole. Reduced FMN + Oxygen <=> Dimethylbenzimidazole + D-Erythrose 4-phosphate + H2O (R09083, EC 1.13.11.79). Catalysed by 5,6-dimethylbenzimidazole synthase: bluB (H1R19_10085).
- FMN => Reduced FMN. Reduced FMN + NADP+ <=> FMN + NADPH + H+ (R05706, EC 1.5.1.38). Catalysed by FMN reductase: H1R19_17735, H1R19_19710, H1R19_22070.
